Pathway: Valine, leucine and isoleucine biosynthesis - Flammeovirgaceae bacterium
KEGG pathway fbt00290
Organism: Flammeovirgaceae bacterium (Prokaryotes > Bacteria > Bacteroidota > unclassified Flammeovirgaceae)
Derived from the reference map by orthology, which does not show that the pathway is active here.
Class: Metabolism > Amino acid metabolism

## Valine/isoleucine biosynthesis, pyruvate => valine / 2-oxobutanoate => isoleucine (module M00019, complete in this genome)
1) Pyruvate => (S)-2-Acetolactate. (S)-2-Acetolactate + CO2 <=> 2 Pyruvate (R00226, EC 2.2.1.6). Catalysed by acetolactate synthase I/II/III large subunit: D770_26295; acetolactate synthase I/III small subunit: D770_26300.
2) (S)-2-Acetolactate <=> 3-Hydroxy-3-methyl-2-oxobutanoic acid (R05071, EC 1.1.1.86). Catalysed by ketol-acid reductoisomerase: D770_26305.
3) 3-Hydroxy-3-methyl-2-oxobutanoic acid <=> (R)-2,3-Dihydroxy-3-methylbutanoate. (R)-2,3-Dihydroxy-3-methylbutanoate + NADP+ <=> 3-Hydroxy-3-methyl-2-oxobutanoic acid + NADPH + H+ (R04440, EC 1.1.1.86). Catalysed by ketol-acid reductoisomerase: D770_26305.
Alternative to steps 2-3: (S)-2-Acetolactate => (R)-2,3-Dihydroxy-3-methylbutanoate. (R)-2,3-Dihydroxy-3-methylbutanoate + NADP+ <=> (S)-2-Acetolactate + NADPH + H+ (R04439, EC 1.1.1.86). Catalysed by ketol-acid reductoisomerase: D770_26305.
4) (R)-2,3-Dihydroxy-3-methylbutanoate => 3-Methyl-2-oxobutanoic acid. (R)-2,3-Dihydroxy-3-methylbutanoate <=> 3-Methyl-2-oxobutanoic acid + H2O (R04441, EC 4.2.1.9). Catalysed by dihydroxy-acid dehydratase: D770_26290.
5) 3-Methyl-2-oxobutanoic acid => L-Valine. L-Valine + 2-Oxoglutarate <=> 3-Methyl-2-oxobutanoic acid + L-Glutamate (R01214, EC 2.6.1.42). Catalysed by branched-chain amino acid aminotransferase: D770_11235, D770_14870, D770_18070, D770_26285.
6) New starting compound: 2-Oxobutanoate => (S)-2-Aceto-2-hydroxybutanoate. Pyruvate + 2-Oxobutanoate <=> (S)-2-Aceto-2-hydroxybutanoate + CO2 (R08648, EC 2.2.1.6). Catalysed by acetolactate synthase I/II/III large subunit: D770_26295; acetolactate synthase I/III small subunit: D770_26300.
7) (S)-2-Aceto-2-hydroxybutanoate <=> (R)-3-Hydroxy-3-methyl-2-oxopentanoate (R05069, EC 1.1.1.86). Catalysed by ketol-acid reductoisomerase: D770_26305.
8) (R)-3-Hydroxy-3-methyl-2-oxopentanoate <=> (R)-2,3-Dihydroxy-3-methylpentanoate. (R)-2,3-Dihydroxy-3-methylpentanoate + NADP+ <=> (R)-3-Hydroxy-3-methyl-2-oxopentanoate + NADPH + H+ (R05068, EC 1.1.1.86). Catalysed by ketol-acid reductoisomerase: D770_26305.
9) (R)-2,3-Dihydroxy-3-methylpentanoate => (S)-3-Methyl-2-oxopentanoic acid. (R)-2,3-Dihydroxy-3-methylpentanoate <=> (S)-3-Methyl-2-oxopentanoic acid + H2O (R05070, EC 4.2.1.9). Catalysed by dihydroxy-acid dehydratase: D770_26290.
10) (S)-3-Methyl-2-oxopentanoic acid => L-Isoleucine. L-Isoleucine + 2-Oxoglutarate <=> (S)-3-Methyl-2-oxopentanoic acid + L-Glutamate (R02199, EC 2.6.1.42). Catalysed by branched-chain amino acid aminotransferase: D770_11235, D770_14870, D770_18070, D770_26285.

## Leucine biosynthesis, 2-oxoisovalerate => 2-oxoisocaproate (module M00432, complete in this genome)
1) 3-Methyl-2-oxobutanoic acid + Acetyl-CoA => alpha-Isopropylmalate. alpha-Isopropylmalate + CoA <=> Acetyl-CoA + 3-Methyl-2-oxobutanoic acid + H2O (R01213, EC 2.3.3.13). Catalysed by 2-isopropylmalate synthase: D770_26370.
2) alpha-Isopropylmalate <=> (2R,3S)-3-Isopropylmalate. alpha-Isopropylmalate <=> 2-Isopropylmaleate + H2O (R03968, EC 4.2.1.33). Catalysed by 3-isopropylmalate/(R)-2-methylmalate dehydratase large subunit: D770_26375; 3-isopropylmalate/(R)-2-methylmalate dehydratase small subunit: D770_26380. Then: (2R,3S)-3-Isopropylmalate <=> 2-Isopropylmaleate + H2O (R04001, EC 4.2.1.33). Catalysed by 3-isopropylmalate/(R)-2-methylmalate dehydratase large subunit: D770_26375; 3-isopropylmalate/(R)-2-methylmalate dehydratase small subunit: D770_26380.
3) (2R,3S)-3-Isopropylmalate => 4-Methyl-2-oxopentanoate. (2R,3S)-3-Isopropylmalate + NAD+ <=> (2S)-2-Isopropyl-3-oxosuccinate + NADH + H+ (R04426, EC 1.1.1.85). Catalysed by 3-isopropylmalate dehydrogenase: D770_26385. Then: 4-Methyl-2-oxopentanoate + CO2 <=> (2S)-2-Isopropyl-3-oxosuccinate (R01652). Non-enzymatic.

## Isoleucine biosynthesis, pyruvate => 2-oxobutanoate (module M00535, partly present)
1) Pyruvate => (R)-2-Methylmalate. Reaction R07399. No gene is listed for this step.
2) (R)-2-Methylmalate => 2-Methylmaleate. (R)-2-Methylmalate <=> 2-Methylmaleate + H2O (R03896, EC 4.2.1.35). Catalysed by 3-isopropylmalate/(R)-2-methylmalate dehydratase large subunit: D770_26375; 3-isopropylmalate/(R)-2-methylmalate dehydratase small subunit: D770_26380.
3) 2-Methylmaleate => D-erythro-3-Methylmalate. 2-Methylmaleate + H2O <=> D-erythro-3-Methylmalate (R03898, EC 4.2.1.35). Catalysed by 3-isopropylmalate/(R)-2-methylmalate dehydratase large subunit: D770_26375; 3-isopropylmalate/(R)-2-methylmalate dehydratase small subunit: D770_26380.
4) D-erythro-3-Methylmalate => 2-Oxobutanoate. 2-Oxobutanoate + CO2 + NADH + H+ <=> D-erythro-3-Methylmalate + NAD+ (R00994, EC 1.1.1.85). Catalysed by 3-isopropylmalate dehydrogenase: D770_26385.

## Further reactions
L-Threonine => 2-Oxobutanoate. L-Threonine <=> 2-Oxobutanoate + Ammonia (R00996, EC 4.3.1.19). Catalysed by threonine dehydratase: D770_16835, D770_26310.
3-Methyl-2-oxobutanoic acid <=> L-Valine. L-Valine + Pyruvate <=> 3-Methyl-2-oxobutanoic acid + L-Alanine (R01215, EC 2.6.1.66). Catalysed by alanine-synthesizing transaminase: D770_10295.
3-Methyl-2-oxobutanoic acid => L-Valine. L-Valine + H2O + NAD+ <=> 3-Methyl-2-oxobutanoic acid + Ammonia + NADH + H+ (R01434, EC 1.4.1.9). Catalysed by leucine dehydrogenase: D770_12395.
(S)-3-Methyl-2-oxopentanoic acid => L-Isoleucine. L-Isoleucine + NAD+ + H2O <=> (S)-3-Methyl-2-oxopentanoic acid + Ammonia + NADH + H+ (R02196, EC 1.4.1.9). Catalysed by leucine dehydrogenase: D770_12395.
L-Leucine <=> 4-Methyl-2-oxopentanoate. L-Leucine + H2O + NAD+ <=> 4-Methyl-2-oxopentanoate + Ammonia + NADH + H+ (R01088, EC 1.4.1.9). Catalysed by leucine dehydrogenase: D770_12395.
L-Leucine <=> 4-Methyl-2-oxopentanoate. L-Leucine + 2-Oxoglutarate <=> 4-Methyl-2-oxopentanoate + L-Glutamate (R01090, EC 2.6.1.42). Catalysed by branched-chain amino acid aminotransferase: D770_11235, D770_14870, D770_18070, D770_26285.

## Modules complete in this genome
Valine/isoleucine biosynthesis, pyruvate => valine / 2-oxobutanoate => isoleucine (M00019)
Isoleucine biosynthesis, threonine => 2-oxobutanoate => isoleucine (M00570)
Leucine biosynthesis, 2-oxoisovalerate => 2-oxoisocaproate (M00432)
